# Solute transport > carrier-mediated transport > DMT superfamily > glutathione transporter (CLT)

Organism: Solanum lycopersicum
Source: MapMan bin assignment (PLAZA 5.0)

Genes assigned to this bin (2):
- LOC101254772 (protein CLT1, chloroplastic)
- LOC101260721 (protein CLT2, chloroplastic)

Identifier: 24.2.1.3
Parent bin: Solute transport > carrier-mediated transport > DMT superfamily
